Pathway: Carbapenem biosynthesis - Gottschalkia acidurici
KEGG pathway cad00332
Organism: Gottschalkia acidurici (Prokaryotes > Bacteria > other Bacillota > Gottschalkia)
Genes are placed on KEGG's reference pathway by orthology. The organism may not use every step.
Class: Metabolism > Biosynthesis of other secondary metabolites

[Reactions]
  L-Glutamate => L-Glutamyl 5-phosphate. ATP + L-Glutamate <=> ADP + L-Glutamyl 5-phosphate (R00239, EC 2.7.2.11). Catalysed by glutamate 5-kinase: proB (Curi_c11860).
  L-Glutamyl 5-phosphate => L-Glutamate 5-semialdehyde. L-Glutamate 5-semialdehyde + Orthophosphate + NADP+ <=> L-Glutamyl 5-phosphate + NADPH + H+ (R03313, EC 1.2.1.41). Catalysed by glutamate-5-semialdehyde dehydrogenase: proA (Curi_c11870).
